# Lysosome - Silurus meridionalis (southern catfish)
KEGG pathway smeo04142
Organism: Silurus meridionalis (southern catfish) (Eukaryotes > Animals > Fishes > Siluriformes)
Genes are placed on KEGG's reference pathway by orthology. The organism may not use every step.
Class: Cellular Processes > Transport and catabolism

## Genes
pikfyve (124383365): 1-phosphatidylinositol 3-phosphate 5-kinase isoform X1 [K00921; EC 2.7.1.150]
lipf (124388546): gastric triacylglycerol lipase [K01052; EC 3.1.1.13]
ppt1 (124375813): palmitoyl-protein thioesterase 1 [K01074; EC 3.1.2.22]
ppt2b (124392093): lysosomal thioesterase PPT2 [K01074; EC 3.1.2.22]
124394680: lysosomal thioesterase PPT2-A-like [K01074; EC 3.1.2.22]
124394724: lysosomal thioesterase PPT2-like isoform X1 [K01074; EC 3.1.2.22]
nagpa (124384956): N-acetylglucosamine-1-phosphodiester alpha-N-acetylglucosaminidase [K01125; EC 3.1.4.45]
galns (124380157): N-acetylgalactosamine-6-sulfatase [K01132; EC 3.1.6.4]
arsa (124395390): arylsulfatase A [K01134; EC 3.1.6.8]
124397530: arylsulfatase B [K01135; EC 3.1.6.12]
ids (124386343): iduronate 2-sulfatase isoform X1 [K01136; EC 3.1.6.13]
gnsb (124393565): glucosamine (N-acetyl)-6-sulfatase (Sanfilippo disease IIID), b [K01137; EC 3.1.6.14]
gnsa (124401767): N-acetylglucosamine-6-sulfatase [K01137; EC 3.1.6.14]
dnase2 (124375631): deoxyribonuclease-2-alpha [K01158; EC 3.1.22.1]
dnase2b (124391088): deoxyribonuclease-2-beta [K01158; EC 3.1.22.1]
124382044: LOW QUALITY PROTEIN: sialidase-1-like [K01186; EC 3.2.1.18]
124382289: sialidase-1-like [K01186; EC 3.2.1.18]
manba (124375285): beta-mannosidase [K01192; EC 3.2.1.25]
gusb (124378899): beta-glucuronidase [K01195; EC 3.2.1.31]
hyal2a (124375255): hyaluronidase-2 [K01197; EC 3.2.1.35]
hyal1 (124391300): hyaluronidase-1 [K01197; EC 3.2.1.35]
124392619: hyaluronidase-5-like [K01197; EC 3.2.1.35]
124392928: hyaluronidase-4-like isoform X1 [K01197; EC 3.2.1.35]
124392929: hyaluronidase PH-20-like [K01197; EC 3.2.1.35]
si:dkey-72l14.3 (124399529): glyco_hydro_56 domain-containing protein isoform X1 [K01197; EC 3.2.1.35]
hyal3 (124400362): hyaluronidase-3 [K01197; EC 3.2.1.35]
hyal2b (124402448): LOW QUALITY PROTEIN: hyaluronidase-2 [K01197; EC 3.2.1.35]
gba1 (124385198): lysosomal acid glucosylceramidase isoform X1 [K01201; EC 3.2.1.45]
galca (124377408): galactocerebrosidase [K01202; EC 3.2.1.46]
galcb (124390533): galactocerebrosidase [K01202; EC 3.2.1.46]
naga (124401815): alpha-N-acetylgalactosaminidase [K01204; EC 3.2.1.49]
naglu (124384065): alpha-N-acetylglucosaminidase [K01205; EC 3.2.1.50]
124375927: tissue alpha-L-fucosidase-like [K01206; EC 3.2.1.51]
fuca2 (124390501): plasma alpha-L-fucosidase [K01206; EC 3.2.1.51]
idua (124380735): alpha-L-iduronidase isoform X1 [K01217; EC 3.2.1.76]
ctsc (124394181): dipeptidyl peptidase 1 [K01275; EC 3.4.14.1]
tpp1 (124390242): tripeptidyl-peptidase 1 [K01279; EC 3.4.14.9]
ctsba (124389827): cathepsin B [K01363; EC 3.4.22.1]
ctsla (124380808): cathepsin La [K01365; EC 3.4.22.15]
124389997: procathepsin L-like isoform X1 [K01365; EC 3.4.22.15]
124389998: procathepsin L-like [K01365; EC 3.4.22.15]
cts12 (124391178): procathepsin L [K01365; EC 3.4.22.15]
ctsh (124378189): pro-cathepsin H [K01366; EC 3.4.22.16]
124383789: LOW QUALITY PROTEIN: cathepsin S-like [K01368; EC 3.4.22.27]
124388481: legumain-like [K01369; EC 3.4.22.34]
124388482: legumain-like [K01369; EC 3.4.22.34]
124388489: legumain-like [K01369; EC 3.4.22.34]
124388495: legumain-like [K01369; EC 3.4.22.34]
124388506: legumain-like [K01369; EC 3.4.22.34]
124389380: legumain-like [K01369; EC 3.4.22.34]
lgmn (124394193): legumain [K01369; EC 3.4.22.34]
ctsk (124384142): cathepsin K [K01371; EC 3.4.22.38]
ctss1 (124392178): cathepsin S, ortholog 1 isoform X1 [K01371; EC 3.4.22.38]
124392838: procathepsin L-like isoform X1 [K01371; EC 3.4.22.38]
124392839: LOW QUALITY PROTEIN: procathepsin L-like [K01371; EC 3.4.22.38]
ctsf (124386413): cathepsin F isoform X1 [K01373; EC 3.4.22.41]
ctso (124386093): cathepsin O [K01374; EC 3.4.22.42]
napsa (124382239): napsin-A [K01379; EC 3.4.23.5]
ctsd (124395754): LOW QUALITY PROTEIN: cathepsin D [K01379; EC 3.4.23.5]
nots (124401120): nothepsin [K01382; EC 3.4.23.34]
aga (124386429): N(4)-(beta-N-acetylglucosaminyl)-L-asparaginase [K01444; EC 3.5.1.26]
zgc:153169 (124400135): N(4)-(beta-N-acetylglucosaminyl)-L-asparaginase isoform X1 [K01444; EC 3.5.1.26]
sgsh (124380025): N-sulphoglucosamine sulphohydrolase isoform X1 [K01565; EC 3.10.1.1]
atp6v1h (124387330): V-type H+-transporting ATPase subunit H [K02144]
atp6v1ab (124375340): V-type proton ATPase catalytic subunit A [K02145; EC 7.1.2.2]
atp6v0d1 (124380136): V-type H+-transporting ATPase subunit d [K02146]
atp6v1b2a (124390350): V-type H+-transporting ATPase subunit B [K02147]
atp6v1b2b (124393861): V-type H+-transporting ATPase subunit B [K02147]
atp6v1c1a (124375601): V-type H+-transporting ATPase subunit C [K02148]
atp6v1c1b (124382209): V-type H+-transporting ATPase subunit C [K02148]
atp6v1c2 (124390293): V-type H+-transporting ATPase subunit C [K02148]
atp6v1d (124376498): V-type H+-transporting ATPase subunit D [K02149]
atp6v1e1a (124385587): V-type H+-transporting ATPase subunit E [K02150]
atp6v1e1b (124401050): V-type H+-transporting ATPase subunit E [K02150]
atp6v1f (124401270): V-type H+-transporting ATPase subunit F [K02151]
atp6v1g1 (124378738): V-type H+-transporting ATPase subunit G [K02152]
atp6v0e1 (124392289): V-type H+-transporting ATPase subunit e [K02153]
atp6v0e2 (124402721): V-type H+-transporting ATPase subunit e [K02153]
si:ch73-173p19.2 (124375321): V-type H+-transporting ATPase subunit a [K02154]
atp6v0a1b (124375389): V-type H+-transporting ATPase subunit a [K02154]
atp6v0a2b (124380389): V-type H+-transporting ATPase subunit a [K02154]
tcirg1b (124386077): V-type H+-transporting ATPase subunit a [K02154]
atp6v0a2a (124393893): V-type H+-transporting ATPase subunit a [K02154]
atp6v0a1a (124396706): V-type H+-transporting ATPase subunit a [K02154]
atp6v0cb (124383948): V-type H+-transporting ATPase 16kDa proteolipid subunit [K02155]
atp6v0ca (124397319): V-type H+-transporting ATPase 16kDa proteolipid subunit [K02155]
atp6v0b (124387833): V-type H+-transporting ATPase 21kDa proteolipid subunit [K03661]
atp6ap1b (124398816): V-type H+-transporting ATPase S1 subunit [K03662]
atp6ap1a (124399262): V-type H+-transporting ATPase S1 subunit [K03662]
lamtor3 (124376170): ragulator complex protein LAMTOR3 [K04370]
clta (124381238): clathrin light chain A isoform X1 [K04644]
cltb (124397389): LOW QUALITY PROTEIN: clathrin light chain B [K04645]
cltcb (124394425): LOW QUALITY PROTEIN: clathrin, heavy chain b (Hc) [K04646]
mcoln1a (124378128): mucolipin 1 [K04992]
mcoln1b (124381886): mucolipin 1 [K04992]
mcoln2 (124390858): mucolipin 2 [K04993]
124388014: mucolipin 3 [K04994]
mcoln3b (124398610): mucolipin 3 [K04994]
clcn7 (124397056): LOW QUALITY PROTEIN: H(+)/Cl(-) exchange transporter 7 [K05016]
tlr3 (124381608): toll-like receptor 3 [K05401]
tlr7 (124379398): toll-like receptor 7 [K05404]
abca2 (124380393): ATP-binding cassette, subfamily A (ABC1), member 2 [K05642]
abca5 (124388932): ATP-binding cassette, subfamily A (ABC1), member 5 [K05648]
abcb9 (124380265): ATP-binding cassette, subfamily B (MDR/TAP), member 9 [K05656]
pla2g15 (124386516): group XV phospholipase A2 [K06129; EC 3.1.1.5]
124398918: CD63 antigen [K06497]
cd68 (124387679): CD68 antigen [K06501]
lamp1a (124378660): LOW QUALITY PROTEIN: lysosome-associated membrane glycoprotein 1a [K06528]
lamp1b (124383212): lysosome-associated membrane glycoprotein 1b [K06528]
cd164 (124401799): CD164 antigen [K06546]
lamp3 (124391320): lysosomal-associated membrane protein 3 [K06562]
igf2r (124377061): insulin-like growth factor 2 receptor [K06564]
mtor (124399682): serine\/threonine-protein kinase mTOR [K07203; EC 2.7.11.1]
rptor (124378150): regulatory-associated protein of mTOR isoform X1 [K07204]
124392944: ras-related protein rab7-like [K07897; EC 3.6.5.2]
rab7b (124400200): ras-related protein Rab-7b [K07897; EC 3.6.5.2]
rab7a (124402161): ras-related protein Rab-7a [K07897; EC 3.6.5.2]
arl8ba (124387047): ADP-ribosylation factor-like protein 8B-A [K07955]
arl8a (124402079): ADP-ribosylation factor-like protein 8A [K07955]
arl8bb (124402162): ADP-ribosylation factor-like 8Bb [K07955]
gnptab (124392217): N-acetylglucosamine-1-phosphotransferase subunits alpha\/beta [K08239; EC 2.7.8.17]
mlst8 (124388626): target of rapamycin complex subunit lst8 [K08266]
bloc1s4 (124382291): biogenesis of lysosome-related organelles complex 1 subunit 4 [K08366]
stx17 (124375519): syntaxin-17 [K08491]
snap29 (124399739): synaptosomal-associated protein 29 isoform X1 [K08509]
vamp8 (124380378): vesicle-associated membrane protein 8 [K08512]
si:ch73-234b20.5 (124393478): vesicle-associated membrane protein 8 [K08512]
vamp7 (124385825): vesicle-associated membrane protein 7 [K08515]
ctsz (124388375): cathepsin Z [K08568; EC 3.4.18.1]
124403175: cathepsin Z [K08568; EC 3.4.18.1]
tfe3a (124399598): transcription factor E3 [K09105]
mitfa (124387025): microphthalmia-associated transcription factor [K09455]
124399197: microphthalmia-associated transcription factor [K09455]
gnptg (124384294): N-acetylglucosamine-1-phosphate transferase, gamma subunit [K10087]
m6pr (124383985): cation-dependent mannose-6-phosphate receptor [K10089]
tlr9 (124400524): toll-like receptor 9 [K10161]
124379406: toll-like receptor 8 [K10170]
hgsnat (124381159): heparan-alpha-glucosaminide N-acetyltransferase [K10532; EC 2.3.1.78]
si:dkey-192p21.6 (124399983): heparan-alpha-glucosaminide N-acetyltransferase isoform X1 [K10532; EC 2.3.1.78]
telo2 (124383821): LOW QUALITY PROTEIN: telomere length regulation protein TEL2 homolog [K11137]
124391327: AP-2 complex subunit alpha-2 [K11824]
ap2a1 (124396803): AP-2 complex subunit alpha-2 isoform X1 [K11824]
ap2b1 (124378877): LOW QUALITY PROTEIN: AP-2 complex subunit beta [K11825]
ap2m1a (124387752): AP-2 complex subunit mu-A [K11826]
ap2m1b (124395766): AP-2 complex subunit mu-B isoform X1 [K11826]
ap2s1 (124394486): AP-2 complex subunit sigma [K11827]
si:ch1073-513e17.1 (124375811): MFS transporter, ACS family, solute carrier family 17 (sodium-dependent inorganic phosphate cotransporter), member 5 [K12301]
slc17a5 (124394406): MFS transporter, ACS family, solute carrier family 17 (sodium-dependent inorganic phosphate cotransporter), member 5 [K12301]
entpd4 (124400133): ectonucleoside triphosphate diphosphohydrolase 4 isoform X1 [K12305; EC 3.6.1.6]
mfsd8l2 (124387671): MFS transporter, DHA1 family, ceroid-lipofuscinosis neuronal protein 7 [K12307]
mfsd8 (124388615): MFS transporter, DHA1 family, ceroid-lipofuscinosis neuronal protein 7 [K12307]
mfsd8l1 (124391682): MFS transporter, DHA1 family, ceroid-lipofuscinosis neuronal protein 7 [K12307]
glb1 (124381095): beta-galactosidase [K12309; EC 3.2.1.23]
ctbs (124391120): di-N-acetylchitobiase [K12310; EC 3.2.1.-]
man2b1 (124379734): LOW QUALITY PROTEIN: lysosomal alpha-mannosidase [K12311; EC 3.2.1.24]
gaa2 (124377868): lysosomal alpha-glucosidase isoform X1 [K12316; EC 3.2.1.20]
gaa (124396615): lysosomal alpha-glucosidase isoform X1 [K12316; EC 3.2.1.20]
asah1b (124381592): acid ceramidase [K12348; EC 3.5.1.23]
asah1a (124386636): N-acylsphingosine amidohydrolase (acid ceramidase) 1a isoform X1 [K12348; EC 3.5.1.23]
smpd1 (124393174): sphingomyelin phosphodiesterase [K12350; EC 3.1.4.12]
cln6a (124379954): ceroid-lipofuscinosis neuronal protein 6 [K12359]
cln8 (124390147): protein CLN8 [K12360]
hexb (124378964): beta-hexosaminidase subunit beta isoform X1 [K12373; EC 3.2.1.52]
hexa (124391982): beta-hexosaminidase subunit alpha [K12373; EC 3.2.1.52]
psap (124396570): saposin [K12382]
gm2a (124385620): ganglioside GM2 activator [K12383]
scarb2a (124380561): lysosome membrane protein 2 [K12384]
scarb2b (124397735): lysosome membrane protein 2 [K12384]
scarb2c (124398205): lysosome membrane protein 2 [K12384]
npc1 (124403150): Niemann-Pick C1 protein [K12385]
ctns (124390766): cystinosin [K12386]
laptm4b (124376181): lysosomal-associated transmembrane protein [K12387]
laptm4a (124377220): lysosomal-associated transmembrane protein [K12387]
sort1b (124400190): sortilin [K12388]
si:dkey-159a18.1 (124401018): sortilin [K12388]
sort1a (124402431): sortilin [K12388]
cln3 (124397315): battenin [K12389]
cln5 (124382864): ceroid-lipofuscinosis neuronal protein 5 [K12390]
ap1g2 (124387800): AP-1 complex subunit gamma-like 2 [K12391]
ap1g1 (124391038): AP-1 complex subunit gamma-1 isoform X1 [K12391]
ap1b1 (124380572): AP-1 complex subunit beta-1 isoform X1 [K12392]
ap1m2 (124390027): AP-1 complex subunit mu-2 [K12393]
ap1m3 (124391132): adaptor related protein complex 1 subunit mu 3 [K12393]
ap1m1 (124403116): AP-1 complex subunit mu-1 [K12393]
ap1s1 (124387920): AP-1 complex subunit sigma-1A isoform X1 [K12394]
ap1s2 (124390876): AP-1 complex subunit sigma-2 [K12394]
124399061: AP-1 complex subunit sigma-2 isoform X1 [K12394]
ap1s3b (124403104): AP-1 complex subunit sigma-3b [K12395]
ap3d1 (124390930): LOW QUALITY PROTEIN: AP-3 complex subunit delta-1 [K12396]
124391912: AP-3 complex subunit beta-2 isoform X1 [K12397]
ap3b1a (124398004): AP-3 complex subunit beta-1 isoform X1 [K12397]
ap3m1 (124378004): LOW QUALITY PROTEIN: AP-3 complex subunit mu-1 [K12398]
ap3m2 (124380417): AP-3 complex subunit mu-2 [K12398]
ap3s2 (124386109): AP-3 complex subunit sigma-2 [K12399]
124400346: AP-3 complex subunit sigma-1 isoform X1 [K12399]
ap4e1 (124392153): AP-4 complex subunit epsilon-1 [K12400]
ap4b1 (124399239): AP-4 complex subunit beta-1 [K12401]
ap4m1 (124393271): AP-4 complex subunit mu-1 [K12402]
ap4s1 (124389780): AP-4 complex subunit sigma-1 [K12403]
124378541: ADP-ribosylation factor-binding protein GGA3-like isoform X1 [K12404]
gga3b (124381760): ADP-ribosylation factor-binding protein GGA3 isoform X1 [K12404]
gga1 (124393185): ADP-ribosylation factor-binding protein GGA1 [K12404]
ctsa (124383934): lysosomal protective protein [K13289; EC 3.4.16.5]
124389815: Niemann-Pick C2 protein [K13443]
sumf1 (124390648): formylglycine-generating enzyme [K13444; EC 1.8.3.7]
tpcn2 (124391424): two pore calcium channel protein 2 [K14077]
slc36a1 (124385852): proton-coupled amino acid transporter 1 [K14209]
slc36a4 (124395047): proton-coupled amino acid transporter 4 [K14209]
acp5b (124385122): tartrate-resistant acid phosphatase type 5b [K14379; EC 3.1.3.2]
acp5a (124393436): tartrate-resistant acid phosphatase type 5a [K14379; EC 3.1.3.2]
acp2 (124379895): lysosomal acid phosphatase [K14410; EC 3.1.3.2]
slc15a4 (124400110): solute carrier family 15 (peptide/histidine transporter), member 3/4 [K14638]
slc38a9 (124393427): solute carrier family 38 (sodium-coupled neutral amino acid transporter), member 9 [K14995]
slc29a3 (124375518): solute carrier family 29 (equilibrative nucleoside transporter), member 1/2/3 [K15014]
slc29a1a (124377225): solute carrier family 29 (equilibrative nucleoside transporter), member 1/2/3 [K15014]
124381150: solute carrier family 29 (equilibrative nucleoside transporter), member 1/2/3 [K15014]
124390847: solute carrier family 29 (equilibrative nucleoside transporter), member 1/2/3 [K15014]
slc29a2 (124397845): solute carrier family 29 (equilibrative nucleoside transporter), member 1/2/3 [K15014]
tfeb (124402149): transcription factor EB [K15590]
akt1s1 (124397309): proline-rich AKT1 substrate 1 [K16184]
rraga (124386360): Ras-related GTP-binding protein A/B [K16185]
rragca (124385025): Ras-related GTP-binding protein C/D [K16186]
rragd (124389711): Ras-related GTP-binding protein C/D [K16186]
rragcb (124392259): Ras-related GTP-binding protein C/D [K16186]
lamtor5 (124399468): ragulator complex protein LAMTOR5 [K16344]
bloc1s2 (124376526): biogenesis of lysosome-related organelles complex 1 subunit 2 [K16750]
tpcn1 (124379197): two pore calcium channel protein 1 [K16896]
vps26a (124375814): vacuolar protein sorting-associated protein 26A [K18466]
vps26bl (124393814): vacuolar protein sorting-associated protein 26B-like [K18466]
vps26b (124394512): vacuolar protein sorting-associated protein 26B [K18466]
vps29 (124397532): vacuolar protein sorting-associated protein 29 isoform X1 [K18467]
vps35 (124379898): vacuolar protein sorting-associated protein 35 [K18468]
ap5b1 (124402569): LOW QUALITY PROTEIN: AP-5 complex subunit beta-1 [K19022]
ap5m1 (124390541): AP-5 complex subunit mu-1 [K19023]
ap5s1 (124378567): AP-5 complex subunit sigma-1 [K19024]
ap5z1 (124375930): AP-5 complex subunit zeta-1 isoform X1 [K19025]
spg11 (124392151): spatacsin isoform X1 [K19026]
zfyve26 (124401480): LOW QUALITY PROTEIN: zinc finger FYVE domain-containing protein 26 [K19027]
litaf (124375801): lipopolysaccharide-induced tumor necrosis factor-alpha factor [K19363]
si:dkeyp-75b4.8 (124377840): lipopolysaccharide-induced tumor necrosis factor-alpha factor [K19363]
124390869: LOW QUALITY PROTEIN: vacuolar protein sorting-associated protein 13C-like [K19525]
vps13a (124399571): vacuolar protein sorting-associated protein 13A isoform X1 [K19525]
snapin (124382129): SNARE-associated protein Snapin [K20002]
124387538: oxysterol-binding protein-related protein 1 [K20174]
osbpl1a (124391141): oxysterol-binding protein-related protein 1 isoform X1 [K20174]
osbpl2b (124399100): oxysterol-binding protein-related protein 2b [K20174]
vps11 (124393291): vacuolar protein sorting-associated protein 11 homolog [K20179]
vps16 (124384738): vacuolar protein sorting-associated protein 16 homolog [K20180]
vps18 (124376980): LOW QUALITY PROTEIN: vacuolar protein sorting-associated protein 18 homolog [K20181]
vps33a (124381047): vacuolar protein sorting-associated protein 33A [K20182]
vps39 (124390286): vam6/Vps39-like protein isoform X1 [K20183]
vps41 (124403885): vacuolar protein sorting-associated protein 41 homolog [K20184]
bloc1s1 (124402534): biogenesis of lysosome-related organelles complex 1 subunit 1 [K20185]
124394338: biogenesis of lysosome-related organelles complex 1 subunit 3-like [K20186]
bloc1s3 (124394476): biogenesis of lysosome-related organelles complex 1 subunit 3 [K20186]
bloc1s5 (124403708): biogenesis of lysosome-related organelles complex 1 subunit 5 [K20187]
bloc1s6 (124395609): biogenesis of lysosome-related organelles complex 1 subunit 6 [K20188]
dtnbp1b (124381950): LOW QUALITY PROTEIN: dystrobrevin binding protein 1b [K20189]
dtnbp1a (124384366): dysbindin-A isoform X1 [K20189]
si:ch211-253b8.5 (124402104): dysbindin [K20189]
lamtor1 (124394549): ragulator complex protein LAMTOR1 [K20397]
lamtor2 (124375363): ragulator complex protein LAMTOR2 [K20398]
lamtor4 (124401848): ragulator complex protein LAMTOR4 [K20399]
deptor (124383954): DEP domain-containing mTOR-interacting protein [K20402]
tti1 (124398763): TELO2-interacting protein 1 homolog [K20403]
124381326: oxysterol-binding protein 1 isoform X1 [K20456]
124376004: LOW QUALITY PROTEIN: oxysterol-binding protein-related protein 6-like [K20463]
osbpl3a (124381987): LOW QUALITY PROTEIN: oxysterol-binding protein-related protein 3a [K20463]
osbpl6 (124382953): oxysterol-binding protein-related protein 6 isoform X1 [K20463]
osbpl3b (124384456): oxysterol-binding protein-related protein 3 isoform X1 [K20463]
osbpl7 (124388905): oxysterol-binding protein-related protein 7 isoform X1 [K20463]
osbpl5 (124392427): oxysterol-binding protein-related protein 5 isoform X1 [K20464]
kxd1 (124385975): kxDL motif-containing protein 1 [K20818]
borcs5 (124385655): BLOC-1-related complex subunit 5 [K20819]
borcs6 (124400370): BLOC-1 related complex subunit 6 isoform X1 [K20820]
borcs7 (124378438): BLOC-1-related complex subunit 7 [K20821]
borcs8 (124391216): BLOC-1-related complex subunit 8 isoform X1 [K20822]
slc11a2 (124402233): natural resistance-associated macrophage protein 2 [K21398]
fig4a (124401482): phosphatidylinositol 3,5-bisphosphate 5-phosphatase [K22913; EC 3.1.3.-]
plekhm1 (124388963): pleckstrin homology domain-containing family M member 1 [K23282]
ostm1 (124401109): osteopetrosis-associated transmembrane protein 1 [K23863]
dmxl2 (124395698): LOW QUALITY PROTEIN: dmX-like protein 2 [K24155]
dmxl1 (124399592): dmX-like protein 1 isoform X1 [K24155]
rogdi (124397043): protein rogdi [K24628]
124397798: LOW QUALITY PROTEIN: WD repeat-containing protein 7 [K24738]
tmem175 (124380552): TMEM175 potassium channel family protein [K24915]
si:ch211-15d5.11 (124389644): oxidation resistance protein 1 isoform X1 [K25442]
ncoa7b (124401331): nuclear receptor coactivator 7 isoform X1 [K25442]
124377172: transmembrane protein 251-like [K26747]
gpr155a (124382910): lysosomal cholesterol signaling protein [K28455]
gpr155b (124390460): lysosomal cholesterol signaling protein [K28455]
